Organism: Pomatorhinus ruficollis. Proteins placed by automatic annotation (unreviewed entries).

Sub-pathway: UDP-alpha-D-glucuronate from UDP-alpha-D-glucose
Step 1 of 1: UDP-glucose 6-dehydrogenase (EC 1.1.1.22). Genes: Ugdh (PORRUF_R07763, A0A7L4IU63)
  UDP-alpha-D-glucose + 2 NAD(+) + H2O = UDP-alpha-D-glucuronate + 2 NADH + 3 H(+) [RHEA:23596]

Pathway: UDP-alpha-D-glucuronate biosynthesis (nucleotide-sugar biosynthesis) in Pomatorhinus ruficollis.
